3,4-dihydroxybenzoate biosynthesis in Rothia kristinae

Class: Aromatic compound metabolism. Proteins placed by automatic annotation (unreviewed entries).

Sub-pathway: 3,4-dihydroxybenzoate from 3-dehydroquinate
Step 2 of 2: 3-dehydroshikimate dehydratase (EC 4.2.1.118). Genes: AN277_0202065 (A0A199NVV1)
  3-dehydroshikimate = 3,4-dihydroxybenzoate + H2O [RHEA:24848]
